Oxidative phosphorylation in Rhodopseudomonas palustris HaA2

Class: Energy metabolism. Proteins placed by automatic annotation (unreviewed entries).

Member: cytochrome-c oxidase (EC 7.1.1.9). Genes: RPB_4587 (Q2IR90), RPB_0155 (Q2J3U3), RPB_0017 (Q2J481)
  4 Fe(II)-[cytochrome c] + O2 + 8 H(+)(in) = 4 Fe(III)-[cytochrome c] + 2 H2O + 4 H(+)(out) [RHEA:11436]
Other members. Genes: RPB_0014 (Q2J484)
